# Protein biosynthesis > ribosome biogenesis > small ribosomal subunit (SSU) > SSU proteome > component RPS4

Organism: Aegilops tauschii
Source: MapMan bin assignment (PLAZA 5.0)

Genes assigned to this bin (2):
- AET1Gv20573000
- AET1Gv20247600

Identifier: 17.1.3.1.5
Parent bin: Protein biosynthesis > ribosome biogenesis > small ribosomal subunit (SSU) > SSU proteome
